Fructan biosynthesis

Organism: Leersia perrieri
Source: Plant Reactome R-LPE-1119360; GO: fructan biosynthetic process (GO:0010146)

Inferred computationally, by protein orthology, from the curated rice pathway; names of forms and residue numbers follow that pathway's proteins.

Part of: Carbohydrate metabolism

Steps:

1. sucrose+sucrose->1-kestotriose+beta-D-glucose
Inputs: 2 Suc
Outputs: 1-kestotriose + beta-D-glucose
Location: cytosol
Catalyst: beta-fructofuranosidase, sucrose 1F-fructosyltransferase activity (EC 2.4.1.99)
Where:
  Suc = sucrose
  1-kestotriose = 1-kestose
  beta-D-glucose = D-glucopyranose
  beta-fructofuranosidase = any of LPERR02G00440, LPERR04G16170

Genes (2): LPERR02G00440, LPERR04G16170